# LOC107787294 targets (part 2 of 2)

Organism: Nicotiana tabacum
Source: PlantRegMap

Genes with the motif in their promoter, continued:
LOC107803673 LOC107765748 LOC107763658 LOC107773917 LOC107790791 LOC107807905 LOC107827312 LOC107798967 LOC107809288 LOC107817877 LOC107804708 LOC107799588 LOC107832253 LOC107795847 LOC107790295 LOC107761633 LOC107827503 LOC107794669 LOC107789413 LOC107827186 LOC107805301 LOC107786929 LOC107783029 LOC107782426 LOC107770947
LOC107801350 LOC107824562 LOC107830867 LOC107793417 LOC107797504 LOC107759838 LOC107804062 LOC107814036 LOC107767255 LOC107830668 LOC107827202 LOC107832593 LOC107787960 LOC107782427 LOC107773668 LOC107776010 LOC107778685 LOC107775481 LOC107775145 LOC107829368 LOC107777058 LOC107823404 LOC107807869 LOC107828911 LOC107770822
LOC107791444 LOC107805469 LOC107786689 LOC107809330 LOC107798055 LOC107790225 LOC107776198 LOC107777966 LOC107772481 LOC107793526 LOC107781561 LOC107814476 TRNAK-CUU LOC107782478 LOC107829034 LOC107788519 LOC107761482 LOC107808709 LOC107790463 LOC107807707 LOC107789668 LOC107777409 LOC107817189 LOC107814157 LOC107763287
LOC107783639 LOC107788782 LOC107822988 LOC107791489 LOC107797758 LOC107767525 LOC107762913 LOC107789589 LOC107803721 LOC107803300 LOC107817921 LOC107779556 LOC107783084 LOC107784942 LOC107788355 LOC107795670 LOC107791975 LOC107791623 LOC107821075 LOC107802985 LOC107780506 LOC107806634 LOC107783675 LOC107801236 LOC107831730
LOC107830348 LOC107803012 LOC107797536 LOC107776966 LOC107830582 LOC107823092 LOC107820914 LOC107759384 LOC107785936 LOC107820142 LOC107811656 LOC107827072 LOC107802027 LOC107771168 LOC107814342 LOC107821356 LOC107795059 LOC107819903 LOC107827504 LOC107802863 LOC107831534 LOC107780360 LOC107775399 LOC107805178 LOC107797153
LOC107804981 LOC107799926 LOC107804399 LOC107810726 LOC107796653 LOC107759511 LOC107782600 LOC107788521 LOC107832632 LOC107812373 LOC107831532 LOC107761363 LOC107788088 LOC107776584 LOC107829567 LOC107818717 LOC107769597 LOC107789814 LOC107768107 LOC107819920 LOC107813449 LOC107768970 orf103a LOC107807306 LOC107760832
LOC107817794 LOC107805810 LOC107804402 LOC107827368 LOC107776117 LOC107767568 LOC107830087 LOC107827442 LOC107768187 LOC107782751 LOC107770509 LOC107810778 LOC107815871 LOC107794101 LOC107823963 LOC107816434 LOC107802520 LOC107784394 LOC107828289 LOC107808398 LOC107765601 LOC107785450 LOC107831039 LOC107827206 LOC107817873
LOC107811194 LOC107769888 LOC107785018 LOC107794528 LOC107805636 LOC107827546 LOC107811583 LOC107759752 LOC107789227 LOC107796040 LOC107822590 LOC107762364 LOC107765333 LOC107800900 LOC107797209 LOC107774333 LOC107767722 LOC107789980 LOC107810214 LOC107814595 LOC107831977 LOC107820323 LOC107823146 LOC107784763 LOC107761511
LOC107796312 LOC107763308 LOC107765923 LOC107780895 LOC107777317 LOC107796835 LOC107769698 LOC107782774 LOC107779471 LOC107826207 LOC107785403 LOC107771665 LOC107774744 LOC107799283 LOC107831048 LOC107767448 LOC107762939 LOC107796202 LOC107776726 LOC107805558 LOC107810386 LOC107771362 LOC107759335 LOC107806781 LOC107824923
LOC107811598 LOC107760659 LOC107781876 LOC107829837 LOC107788834 LOC107771539 LOC107804407 LOC107813243 LOC107822048 LOC107800188 LOC107803260 nad4 LOC107797034 LOC107812210 LOC107766624 LOC107792972 LOC107778686 LOC107820164 LOC107815932 LOC107820232 LOC107799705 LOC107809687 LOC107811386 LOC107814180 LOC107788559
LOC107829658 LOC107778669 LOC107817818 LOC107764399 LOC107816557 LOC107795475 LOC107821239 LOC107806088 LOC107817951 LOC107828274 LOC107765321 TRNAE-UUC LOC107781812 LOC107803884 LOC107787348 LOC107794619 LOC107762835 LOC107780038 LOC107792098 LOC107774714 LOC107778760 LOC107795663 LOC107805589 LOC107828136 LOC107798275
LOC107811655 LOC107777919 LOC107816307 LOC107763327 LOC107802362 LOC107778757 LOC107788708 LOC107811399 LOC107803637 LOC107821964 LOC107791328 LOC107804801 LOC107828411 LOC107767351 LOC107792632 LOC107820794 LOC107767176 LOC107760278 LOC107802063 LOC107783326 LOC107788805 LOC107828416 LOC107789981 LOC107802932 LOC107816593
LOC107782150 LOC107806566 LOC107761193 LOC107832589 LOC107787977 LOC107822273 LOC107766654 LOC107766203 LOC107821602 LOC107820811 LOC107792818 LOC107766302 LOC107799727 LOC107789685 LOC107815512 LOC107794904 LOC107778716 LOC107793497 LOC107798519 LOC107809103 LOC107792851 LOC107806718 LOC107763353 LOC107775169 LOC107824678
LOC107759786 LOC107800371 LOC107799336 LOC107832408 LOC107787422 LOC107779394 LOC107788979 LOC107781537 LOC107759015 LOC107813188 LOC107805956 LOC107820117 LOC107778902 LOC107816444 LOC107824914 LOC107776552 LOC107785681 LOC107809211 LOC107799338 LOC107809260 LOC107786276 LOC107765822 LOC107799862 LOC107813878 LOC107769923
LOC107778422 LOC107792293 LOC107819030 LOC107808262 LOC107797399 LOC107809041 LOC107770699 LOC107828080 LOC107794163 LOC107826800 LOC107784094 LOC107778628 LOC107800409 LOC107829115 LOC107825797 LOC107799896 LOC107789730 LOC107805665 LOC107803625 LOC107785966 LOC107823215 LOC107796045 LOC107793390 LOC107822129 LOC107776689
LOC107823052 LOC107788082 LOC107798051 LOC107823283 LOC107794963 LOC107820190 LOC107790953 LOC107774037 LOC107790268 LOC107792104 LOC107772134 LOC107816585 LOC107818029 LOC107781108 LOC107769411 LOC107814680 LOC107808366 LOC107783596 LOC107777155 LOC107807649 LOC107832818 LOC107797681 LOC107822832 LOC107766894 LOC107794333
LOC107794225 LOC107766236 LOC107805260 LOC107825577 LOC107808332 LOC107809995 LOC107823895 LOC107775193 LOC107769639 TRNAL-CAA LOC107771556 LOC107813239 LOC107826811 LOC107779940 LOC107805001 LOC107824439 LOC107827517 LOC107760080 LOC107785033 LOC107821787 LOC107776848 LOC107787621 LOC107808857 LOC107772299 LOC107830796
LOC107781047 LOC107794296 LOC107770485 LOC107776739 LOC107770543 LOC107778465 LOC107768659 LOC107818225 LOC107824122 LOC107820077 LOC107805933 LOC107831852 LOC107780162 LOC107808797 LOC107772176 LOC107816065 LOC107828873 LOC107797637 LOC107766346 LOC107822073 LOC107790387 LOC107768055 LOC107772640 LOC107783270 LOC107789729
LOC107825539 LOC107780366 LOC107763961 LOC107780325 LOC107812170 LOC107791262 LOC107827037 LOC107778297 LOC107777335 LOC107798969 LOC107767378 LOC107778814 LOC107763829 LOC107789073 LOC107794858 LOC107829773 LOC107780262 LOC107802401 LOC107763565 LOC107817945 LOC107799413 LOC107822216 LOC107810547 LOC107789307 LOC107831343
LOC107796782 LOC107801491 LOC107811265 LOC107814040 LOC107814882 LOC107769797 LOC107804483 LOC107822819 LOC107828819 LOC107774448 LOC107768050 LOC107819831 LOC107810989 LOC107781074 LOC107775358 LOC107813815 LOC107765466 LOC107808287 LOC107765203 LOC107770228 LOC107787669 LOC107779809 LOC107809473 LOC107780947 LOC107763662
LOC107824098 LOC107803817 LOC107779443 LOC107808091 LOC107770933 LOC107778381 LOC107810330 LOC107813845 LOC107818513 LOC107783082 LOC107809731 LOC107777481 LOC107823469 LOC107767043 LOC107796466 LOC107779044 LOC107790078 LOC107790237 LOC107803947 LOC107798266 LOC107789469 LOC107802065 LOC107798297 LOC107805028 LOC107782173
LOC107801173 LOC107776385 LOC107775408 LOC107759972 LOC107814975 LOC107764662 LOC107817886 LOC107822894 LOC107798195 LOC107820700 LOC107773113 LOC107782534 LOC107809391 LOC107762820 LOC107792511 LOC107815487 LOC107831739 LOC107814924 LOC107773332 LOC107801273 LOC107827498 LOC107792925 LOC107765279 LOC107814255 LOC107829038
LOC107783361 LOC107774884 LOC107811085 LOC107800775 LOC107816376 LOC107799405 LOC107818499 LOC107823004 LOC107798231 LOC107797466 LOC107806201 orf112b LOC107805241 LOC107761796 LOC107829442 LOC107802329 LOC107774975 LOC107790054 LOC107784294 LOC107827670 LOC107774408 LOC107817609 LOC107793472 LOC107786108 LOC107809210
LOC107761379 LOC107824137 LOC107820332 LOC107765555 LOC107789028 LOC107794879 LOC107827851 LOC107809213 LOC107794788 LOC107781370 LOC107803486 LOC107792518 LOC107796136 LOC107787491 LOC107792261 LOC107773264 LOC107793779 LOC107806334 LOC107816859 LOC107799246 LOC107829064 LOC107797161 LOC107763451 LOC107805459 LOC107762256
LOC107775038 LOC107804542 LOC107760020 LOC107830435 LOC107826690 LOC107778233 TRNAA-UGC LOC107772215 LOC107797935 LOC107804627 LOC107792897 LOC107781157 LOC107780891 LOC107807261 LOC107801702 LOC107771869 LOC107814447 LOC107810677 LOC107793718 LOC107769136 LOC107806289 LOC107803779 LOC107784905 LOC107802568 LOC107773004
LOC107786762 LOC107830028 LOC107785859 LOC107772210 LOC107761675 LOC107776948 LOC107785865 LOC107811098 LOC107785195 LOC107825809 LOC107807555 LOC107788813 LOC107784222 LOC107775440 LOC107808135 LOC107788154 LOC107787494 LOC107802392 LOC107788217 LOC107760280 LOC107775126 LOC107828861 LOC107822840 LOC107800418 LOC107763061
LOC107776351 LOC107766783 LOC107806512 LOC107761525 LOC107821187 LOC107822189 LOC107805776 LOC107773478 LOC107813044 LOC107821549 LOC107769153 LOC107775576 LOC107830247 LOC107773248 LOC107787006 LOC107813084 LOC107784676 LOC107795883 LOC107817255 LOC107831762 LOC107801442 LOC107805376 LOC107776683 LOC107832370 LOC107819668
LOC107786798 LOC107803874 LOC107776432 LOC107829111 LOC107761159 LOC107782461 LOC107794545 LOC107793048 LOC107761733 LOC107797888 LOC107787912 LOC107778344 LOC107761519 LOC107765807 LOC107800110 LOC107799262 LOC107784922 LOC107784218 LOC107762941 LOC107805045 LOC107824653 LOC107809298 LOC107772165 LOC107824509 LOC107802257
LOC107781642 LOC107785946 LOC107762866 LOC107799942 LOC107766239 LOC107802446 LOC107782199 LOC107813915 LOC107771311 LOC107783203 LOC107789616 LOC107808559 LOC107768879 LOC107830682 LOC107769135 LOC107817083 LOC107829647 LOC107772604 LOC107797529 LOC107799034 LOC107794775 LOC107782547 LOC107823465 LOC107820137 LOC107771950
LOC107787593 LOC107784322 LOC107797890 LOC107812975 LOC107791479 LOC107794261 LOC107802285 LOC107816970 LOC107815543 LOC107766023 LOC107793241 LOC107770711 LOC107832509 LOC107818889 LOC107784593 LOC107812103 LOC107800974 LOC107798151 LOC107763317 LOC107780525 LOC107766380 TRNAV-CAC LOC107781830 LOC107773107 LOC107822125
LOC107783712 LOC107764946 LOC107781492 LOC107765640 LOC107791779 LOC107789717 LOC107812900 LOC107832012 LOC107832242 LOC107802884 LOC107780410 LOC107825885 LOC107770131 LOC107800527 LOC107793364 LOC107786284 LOC107765939 LOC107781865 LOC107759573 LOC107806988 LOC107806004 LOC107826390 LOC107803996 LOC107790786 LOC107783202
LOC107776621 LOC107791950 LOC107770869 LOC107769452 LOC107804964 LOC107822518 LOC107809206 LOC107819017 LOC107827265 LOC107793362 LOC107788031 LOC107824884 LOC107830219 LOC107789480 LOC107769303 LOC107799593 LOC107765218 LOC107784742 LOC107797320 LOC107804952 LOC107807980 LOC107814347 LOC107793389 LOC107810352 LOC107810413
LOC107791103 LOC107820099 LOC107812155 LOC107801634 LOC107823147 LOC107781010 LOC107779896 LOC107760456 LOC107806693 LOC107811924 LOC107761606 LOC107812071 LOC107805618 LOC107792922 LOC107803401 LOC107770407 LOC107800372 LOC107813545 LOC107802860 LOC107801461 LOC107809773 LOC107818081 LOC107771928 LOC107820552 LOC107777097
LOC107782393 LOC107828425 LOC107806388 LOC107823525 LOC107770626 LOC107784081 LOC107771244 LOC107806745 LOC107773682 LOC107800239 LOC107765477 LOC107761795 LOC107810270 LOC107831035 LOC107789681 LOC107779755 LOC107823377 LOC107775716 LOC107818308 LOC107823813 LOC107823350 LOC107818975 LOC107773159 LOC107774965 LOC107806263
LOC107821838 LOC107806344 LOC107764256 LOC107785112 LOC107828891 LOC107830243 LOC107771498 LOC107826294 LOC107789578 LOC107785307 LOC107789920 LOC107799502 LOC107760056 LOC107793925 LOC107764380 LOC107825287 LOC107792424 LOC107797154 LOC107784826 LOC107809237 LOC107806553 LOC107769181 LOC107782322 LOC107828859 LOC107778710
LOC107787937 LOC107792248 LOC107790046 LOC107775488 LOC107779895 LOC107781059 LOC107777214 LOC107815926 LOC107779904 LOC107798545 LOC107759433 LOC107801155 LOC107817637 LOC107804570 LOC107820732 LOC107770433 LOC107809967 LOC107794063 LOC107789210 LOC107761444 LOC107770969 LOC107799217 LOC107804798 LOC107811050 LOC107829405
LOC107761069 LOC107795127 LOC107793827 LOC107767229 LOC107788077 LOC107779680 LOC107812359 LOC107774794 LOC107770693 LOC107804534 LOC107810079 LOC107764823 LOC107810003 LOC107808705 LOC107816492 LOC107789342 LOC107765490 LOC107790886 LOC107774532 LOC107777229 LOC107811958 LOC107830732 LOC107798659 LOC107820769 LOC107790787
LOC107826821 LOC107795369 TRNAG-CCC LOC107829990 LOC107762131 LOC107831257 LOC107784773 LOC107808570 LOC107832342 LOC107790749 LOC107811109 LOC107825526 LOC107808746 LOC107765840 LOC107799321 LOC107797958 LOC107763429 LOC107791192 LOC107781457 LOC107802577 LOC107798572 LOC107778957 LOC107794990 LOC107808877 LOC107766521
LOC107779967 LOC107827529 LOC107821168 LOC107768167 LOC107801047 LOC107778169 LOC107792271 LOC107813478 LOC107804807 LOC107813886 LOC107769658 LOC107824032 LOC107787485 LOC107798258 LOC107768189 LOC107766778 LOC107806224 LOC107810046 LOC107805646 LOC107759739 LOC107768577 LOC107813479 LOC107768419 LOC107762805 LOC107832316
LOC107764296 LOC107810603 LOC107774971 LOC107759479 LOC107782353 LOC107826038 LOC107809596 LOC107803566 LOC107811889 LOC107782233 LOC107806221 LOC107821808 LOC107831541 LOC107832283 LOC107826841 LOC107815213 LOC107832039 LOC107803173 LOC107790266 LOC107821977 LOC107789385 LOC107791089 LOC107815110 LOC107797663 LOC107770623
LOC107810463 LOC107811292 LOC107767970 LOC107831419 LOC107819545 LOC107802660 LOC107763813 LOC107818750 LOC107812447 LOC107812287 LOC107760517 LOC107765680 LOC107810924 LOC107813581 LOC107804876 LOC107773637 LOC107805611 LOC107831615 LOC107773497 LOC107826825 LOC107791618 LOC107825681 LOC107777735 LOC107811512 LOC107830704
LOC107776784 LOC107788599 LOC107764756 LOC107782829 LOC107809304 LOC107805255 LOC107776742 LOC107831066 LOC107769431 LOC107775989 LOC107794327 LOC107801529 LOC107764285 LOC107771671 LOC107830835 LOC107823683 LOC107761773 LOC107809388 LOC107765727 LOC107832303 LOC107786421 LOC107822055 LOC107810107 LOC107759471 LOC107778788
LOC107776974 LOC107810155 LOC107774287 TRNAV-AAC LOC107765539 LOC107760324 LOC107777699 LOC107809946 LOC107779509 LOC107825812 LOC107769913 LOC107825246 LOC107809098 LOC107793537 LOC107776059 LOC107789189 LOC107811347 LOC107768393 LOC107782172 LOC107759314 LOC107797774 LOC107771075 LOC107770798 LOC107771226 LOC107779077
LOC107821459 LOC107780764 LOC107784658 LOC107780108 LOC107804781 LOC107817940 LOC107763331 LOC107827783 LOC107830697 LOC107787778 LOC107761622 LOC107762419 LOC107798095 LOC107817620 LOC107812394 LOC107794077 LOC107831543 LOC107788522 LOC107759387 LOC107768249 LOC107790049 LOC107767569 LOC107813818 LOC107771276 LOC107780851
LOC107832018 LOC107808343 LOC107821522 LOC107803863 LOC107828323 LOC107778648 LOC107787695 LOC107770199 LOC107768359 LOC107816992 LOC107818106 LOC107819216 LOC107788715 LOC107761865 LOC107764939 LOC107765493 LOC107826386 LOC107821564 LOC107785436 LOC107806891 LOC107785025 LOC107770894 LOC107819965 LOC107819406 LOC107798087
LOC107765316 LOC107798202 LOC107777512 LOC107770385 LOC107831946 LOC107830762 LOC107759526 LOC107772603 LOC107792483 LOC107764237 LOC107812265 LOC107805603 LOC107806845 LOC107813741 LOC107830384 LOC107831616 LOC107813212 LOC107793305 LOC107794568 LOC107795415 LOC107761460 LOC107769476 LOC107763541 LOC107770384 LOC107781004
LOC107766140 LOC107785325 LOC107789982 LOC107811578 LOC107767983 LOC107830061 LOC107783903 LOC107826410 LOC107807187 LOC107794078 LOC107807292 LOC107788251 LOC107815410 LOC107782316 LOC107766744 LOC107764835 LOC107815719 LOC107781563 LOC107791689 LOC107787447 LOC107801790 LOC107813103 LOC107831960 LOC107786638 LOC107830103
LOC107825967 LOC107819341 LOC107832099 LOC107782967 TRNAH-GUG LOC107763647 LOC107775152 LOC107813721 LOC107776220 LOC107786764 LOC107823365 LOC107831918 LOC107802191 LOC107791399 LOC107794596 LOC107817654 LOC107801421 LOC107760071 TRNAI-AAU LOC107787187 LOC107781468 LOC107809699 LOC107780936 LOC107819131 LOC107781174
LOC107811416 LOC107778688 LOC107826242 LOC107809430 LOC107806631 LOC107784968 LOC107827566 LOC107763047 LOC107774436 LOC107805501 LOC107789036 LOC107761575 LOC107771448 LOC107795210 LOC107809012 LOC107768130 LOC107809760 LOC107806261 LOC107826731 LOC107813654 LOC107819135 LOC107816772 LOC107759703 LOC107794430 LOC107787581
LOC107832840 LOC107832534 LOC107819203 LOC107828232 LOC107759193 LOC107819796 LOC107786538 LOC107799574 LOC107800148 LOC107825796 LOC107819205 LOC107818449 LOC107801793 LOC107764477 LOC107821929 LOC107823417 LOC107806965 LOC107816143 LOC107781369 LOC107814853 LOC107816868 LOC107785095 LOC107826801 LOC107813563 LOC107777676
LOC107794087 LOC107819620 LOC107793214 LOC107826840 LOC107765995 LOC107760949 LOC107787449 LOC107759158 LOC107783265 LOC107832613 LOC107815015 LOC107791347 LOC107831442 LOC107784862 LOC107826385 LOC107786578 LOC107773988 LOC107825019 TRNAS-GCU LOC107814275 LOC107808791 LOC107780223 LOC107763494 LOC107816976 LOC107813840
LOC107763665 LOC107793868 LOC107806707 LOC107761178 LOC107815208 LOC107824876 LOC107796110 LOC107794575 LOC107782833 LOC107810686 LOC107767768 LOC107815788 LOC107760705 LOC107827628 LOC107809665 LOC107778793 LOC107768348 LOC107816012 LOC107807620 LOC107788788 LOC107778886 LOC107800931 LOC107823480 LOC107832697 LOC107765236
LOC107782337 LOC107769406 LOC107765593 LOC107795506 LOC107820242 LOC107774575 LOC107819375 LOC107774824 LOC107783223 LOC107763878 LOC107798654 LOC107831688 LOC107796639 LOC107832195 LOC107780906 LOC107792529 LOC107809976 LOC107800170 LOC107829807 LOC107810741 LOC107827868 LOC107813793 LOC107802907 LOC107824804 LOC107769847
LOC107822853 LOC107761111 LOC107811770 LOC107781158 LOC107780242 LOC107806674 LOC107784906 LOC107817928 LOC107770518 LOC107776800 LOC107826530 LOC107803179 LOC107793304 LOC107792074 LOC107764204 LOC107815523 LOC107824415 LOC107826303 LOC107815095 LOC107810322 LOC107787194 LOC107824759 LOC107801854 LOC107801194 LOC107818139
LOC107815664 LOC107773563 LOC107783394 LOC107797636 LOC107784703 LOC107759950 LOC107817875 LOC107768682 LOC107829247 LOC107770427 LOC107816977 LOC107767837 TRNAG-GCC LOC107823857 LOC107760028 LOC107767911 LOC107787681 LOC107817516 LOC107768162 LOC107780046 LOC107800983 LOC107778643 LOC107805426 LOC107761250 LOC107829693
LOC107772131 LOC107821116 LOC107770914 LOC107807994 LOC107820396 LOC107822271 LOC107797414 LOC107799411 LOC107771463 LOC107774013 LOC107768612 LOC107779350 LOC107764306 LOC107781784 LOC107769234 LOC107759956 LOC107807632 LOC107788490 LOC107781946 LOC107761299 LOC107774782 LOC107793887 LOC107792690 LOC107779068 LOC107799188
LOC107769671 LOC107805081 LOC107806467 LOC107779899 LOC107820709 LOC107776627 LOC107768125 LOC107779457 LOC107763832 LOC107814246 LOC107803451 LOC107825176 LOC107776346 LOC107796096 LOC107778559 LOC107824712 LOC107832542 LOC107794566 LOC107809345 LOC107826644 LOC107765814 LOC107783867 LOC107796308 LOC107792810 LOC107772555
LOC107761691 LOC107768725 LOC107818271 LOC107776544 LOC107773767 LOC107781216 LOC107812317 LOC107812095 LOC107773457 LOC107758909 LOC107819182 LOC107815865 LOC107816713 LOC107788047 LOC107769332 LOC107821858 LOC107760872 LOC107771831 LOC107813162 LOC107764658 LOC107787476 LOC107804277 LOC107829637 LOC107763679 LOC107830840
LOC107822177 LOC107828486 LOC107793836 LOC107826822 LOC107795427 LOC107809061 LOC107794743 LOC107775986 LOC107758958 LOC107795423 LOC107812836 LOC107830241 LOC107820702 LOC107787992 nad5 LOC107821855 LOC107809416 LOC107829708 LOC107793631 LOC107776814 LOC107803907 LOC107765556 LOC107762703 LOC107775200 LOC107831896
LOC107771849 LOC107807811 LOC107779134 LOC107812361 LOC107817982 LOC107808710 LOC107829411 LOC107823936 LOC107823472 LOC107794290 LOC107814463 LOC107777141 LOC107800269 LOC107798848 LOC107780788 LOC107830763 LOC107831904 LOC107781404 LOC107762109 LOC107759421 LOC107765769 LOC107821218 LOC107831936 LOC107813067 LOC107815232
LOC107830998 LOC107775800 LOC107775648 LOC107831186 LOC107785441 LOC107809925 LOC107782971 LOC107832749 LOC107765797 LOC107808587 LOC107782827 LOC107768865 LOC107783515 LOC107786945 LOC107762234 LOC107787426 LOC107793570 LOC107769354 LOC107793875 LOC107785257 LOC107791850 LOC107808660 LOC107808304 LOC107787109 LOC107811891
LOC107812453 LOC107826201 LOC107822938 LOC107814099 LOC107796799 LOC107789774 LOC107763121 LOC107827156 LOC107779808 LOC107801358 LOC107820481 LOC107831473 LOC107791782 LOC107776226 LOC107812457 LOC107804722 LOC107774297 LOC107760875 LOC107799968 LOC107809631 LOC107781498 LOC107808234 LOC107776113 LOC107810420 LOC107797596
LOC107806178 LOC107812555 LOC107817971 LOC107786583 LOC107802298 LOC107768202 LOC107768985 LOC107829387 LOC107823538 LOC107771393 LOC107781656 LOC107780273 LOC107798778 ccmB LOC107800609 LOC107775642 LOC107814910 LOC107761784 LOC107789719 LOC107778912 LOC107811760 LOC107801335 LOC107802837 LOC107811824 LOC107810242
LOC107818869 LOC107770875 LOC107831979 LOC107784042 LOC107782983 LOC107791046 LOC107792031 LOC107760025 LOC107779112 LOC107815592 LOC107783310 LOC107803403 LOC107800755 LOC107774320 LOC107786657 LOC107813518 LOC107791180 LOC107798854 LOC107798767 LOC107826484 LOC107764825 LOC107825617 LOC107792194 LOC107768244 LOC107823408
LOC107800629 LOC107803600 LOC107804374 LOC107825823 LOC107789540 LOC107803192 LOC107812324 LOC107784087 LOC107790981 LOC107766049 LOC107802766 LOC107787200 LOC107778505 LOC107807619 LOC107817698 LOC107821477 LOC107825498 LOC107821608 LOC107762740 LOC107823775 LOC107814193 LOC107769534 LOC107782407 LOC107816695 LOC107768310
LOC107801524 LOC107776106 LOC107820151 LOC107819626 LOC107767563 LOC107770420 LOC107774123 LOC107773224 LOC107815656 LOC107789348 LOC107761832 LOC107801866 LOC107805662 LOC107779992 LOC107783961 LOC107807478 TRNAE-CUC LOC107831082 LOC107812242 LOC107797406 LOC107792467 LOC107815457 LOC107767551 LOC107790172 LOC107812297
LOC107822763 LOC107761737 LOC107795815 LOC107766400 LOC107807412 LOC107826409 LOC107821433
